MapMan bin: Protein translocation > chloroplast > thylakoid membrane SRP insertion system > membrane insertase *(ALB3/ALB4)
Species: Solanum tuberosum
Database: MapMan bin assignment (Mercator4 v7, UniTato)
Identifier: 23.1.7.5
Parent bin: Protein translocation > chloroplast > thylakoid membrane SRP insertion system

Genes assigned to this bin (2):
- Soltu.DM.05G010390
- Soltu.DM.11G020460
